Isopentenyl diphosphate biosynthesis via DXP pathway in Paracoccus suum

Class: Isoprenoid biosynthesis. Proteins placed by automatic annotation (unreviewed entries).

Sub-pathway: isopentenyl diphosphate from 1-deoxy-D-xylulose 5-phosphate
Step 1 of 6: 1-deoxy-D-xylulose-5-phosphate reductoisomerase (EC 1.1.1.267). Genes: dxr (DRW48_06740, A0A344PJ70)
  2-C-methyl-D-erythritol 4-phosphate + NADP(+) = 1-deoxy-D-xylulose 5-phosphate + NADPH + H(+) [RHEA:13717]
Step 3 of 6: 4-(cytidine 5'-diphospho)-2-C-methyl-D-erythritol kinase (EC 2.7.1.148). Genes: ispE (DRW48_04690, A0A344PI68)
  4-CDP-2-C-methyl-D-erythritol + ATP = 4-CDP-2-C-methyl-D-erythritol 2-phosphate + ADP + H(+) [RHEA:18437]
Step 4 of 6: 2-C-methyl-D-erythritol 2,4-cyclodiphosphate synthase (EC 4.6.1.12); 2-C-methyl-D-erythritol 4-phosphate cytidylyltransferase (EC 2.7.7.60). Genes: ispDF (DRW48_10050, A0A344PKT4)
  4-CDP-2-C-methyl-D-erythritol 2-phosphate = 2-C-methyl-D-erythritol 2,4-cyclic diphosphate + CMP [RHEA:23864]
  2-C-methyl-D-erythritol 4-phosphate + CTP + H(+) = 4-CDP-2-C-methyl-D-erythritol + diphosphate [RHEA:13429]
Step 5 of 6: (E)-4-hydroxy-3-methylbut-2-enyl-diphosphate synthase (flavodoxin) (EC 1.17.7.3). Genes: ispG (DRW48_07175, A0A344PJE3)
  (2E)-4-hydroxy-3-methylbut-2-enyl diphosphate + oxidized [flavodoxin] + H2O + 2 H(+) = 2-C-methyl-D-erythritol 2,4-cyclic diphosphate + reduced [flavodoxin] [RHEA:43604]
Step 6 of 6: 4-hydroxy-3-methylbut-2-enyl diphosphate reductase (EC 1.17.7.4). Genes: ispH (DRW48_06860, A0A344PJ88)
  isopentenyl diphosphate + 2 oxidized [2Fe-2S]-[ferredoxin] + H2O = (2E)-4-hydroxy-3-methylbut-2-enyl diphosphate + 2 reduced [2Fe-2S]-[ferredoxin] + 2 H(+) [RHEA:24488]
  dimethylallyl diphosphate + 2 oxidized [2Fe-2S]-[ferredoxin] + H2O = (2E)-4-hydroxy-3-methylbut-2-enyl diphosphate + 2 reduced [2Fe-2S]-[ferredoxin] + 2 H(+) [RHEA:24825]
